DTTP biosynthesis in Streptomyces clavuligerus

Class: Pyrimidine metabolism. Proteins placed by automatic annotation (unreviewed entries).

Member: thymidylate synthase (FAD) (EC 2.1.1.148). Genes: thyX (SCLAV_4633, E2QA06)
  dUMP + (6R)-5,10-methylene-5,6,7,8-tetrahydrofolate + NADPH + H(+) = dTMP + (6S)-5,6,7,8-tetrahydrofolate + NADP(+) [RHEA:29043]
